Gluconeogenesis in Marivirga sericea

Class: Carbohydrate biosynthesis. Proteins placed by automatic annotation (unreviewed entries).

Member: fructose-bisphosphatase (EC 3.1.3.11). Genes: fbp (SAMN05661096_02697, A0A1X7KFV3)
  beta-D-fructose 1,6-bisphosphate + H2O = beta-D-fructose 6-phosphate + phosphate [RHEA:11064]
Member: glucose-6-phosphate isomerase (EC 5.3.1.9). Genes: pgi (SAMN05661096_02132, A0A1X7JYH5)
  alpha-D-glucose 6-phosphate = beta-D-fructose 6-phosphate [RHEA:11816]
Member: triose-phosphate isomerase (EC 5.3.1.1). Genes: tpiA (SAMN05661096_02950, A0A1X7KNX5)
  D-glyceraldehyde 3-phosphate = dihydroxyacetone phosphate [RHEA:18585]
Member: phosphoenolpyruvate carboxykinase (ATP) (EC 4.1.1.49). Genes: pckA (SAMN05661096_00465, A0A1X7ID32)
  oxaloacetate + ATP = phosphoenolpyruvate + ADP + CO2 [RHEA:18617]
